Hydrolases: acting on acid anhydrides (EC 3.6) in the metabolic network rhea_DICDI of Dictyostelium discoideum (Social amoeba)

- inorganic diphosphatase: diphosphate + H2O <=> H(+) + 2 phosphate [generic compartment 1]. Genes: ppa1. EC 3.6.1.1
- nucleotide diphosphatase: diphosphate + dIMP + H(+) <=> dITP + H2O [generic compartment 1]. Genes: itpa. EC 3.6.1.9
- ADP + H(+) + phosphate <=> ATP + H2O [generic compartment 1]. Genes: act10 or act17 or act18 or  ,  or act22 or act23 or act24 or act25 or act26 or act27 or act28 or act29 or act3 or ascc3 or bcs1lA or bcs1lB or ddx10 or ddx17 or ddx18 or helC or ddx1 or ddx20 or helB2 or ddx24 or ddx27 or ddx31 or ddx3 or ddx41 or ddx42 or helB1 or ddx47 or ddx49 or ddx51 or ddx52 or helA or ddx55 or ddx56 or ddx5 or ddx6 or dhx15 or dhx16 or dhx8 or repD or repB or tifA or DDB_G0278493 or ku70 or mcm5 or mcm6 or nsfA or pex1 or pex6 or rad50 or upf1 or rvb2 or vps4 or DDB_G0272158. EC 3.6.4.13, 3.6.4.12, 3.6.4.6, 5.6.2.4
- dolichyldiphosphatase: a di-trans,poly-cis-dolichyl phosphate + phosphate <=> a di-trans,poly-cis-dolichyl diphosphate + H2O [generic compartment 1]. Genes: dolpp1. EC 3.6.1.43
- nucleotide diphosphatase: diphosphate + a ribonucleoside 5'-phosphate <=> a ribonucleoside 5'-triphosphate + H2O [generic compartment 1]. Genes: itpa or DDB_G0267852. EC 3.6.1.9
- nucleotide diphosphatase: diphosphate + a 2'-deoxyribonucleoside 5'-phosphate <=> a 2'-deoxyribonucleoside 5'-triphosphate + H2O [generic compartment 1]. Genes: itpa or DDB_G0267852. EC 3.6.1.9
- small monomeric GTPase: GDP + H(+) + phosphate <=> GTP + H2O [generic compartment 1]. Genes: arfA or dlpA or dlpB or dlpC or efaAI or efbA or guf1 or eif2G or eIF5b or rab14 or rab2A or rab7A or rapA or rapB or rapC or rasB or rasC or rasD or rasG or rasS or rasU or rasV or rasW or rasX or rasY or rasZ or rheb or sarA or sarB or srp54 or tubA or DDB_G0274527. EC 3.6.5.2, 3.6.5.5, 3.6.5.3, 3.6.5.4
- nucleotide diphosphatase: XTP + H2O <=> XMP + diphosphate + H(+) [generic compartment 1]. Genes: itpa. EC 3.6.1.9
- nucleotide diphosphatase: IMP + diphosphate + H(+) <=> ITP + H2O [generic compartment 1]. Genes: itpa. EC 3.6.1.9
- bis(5'-adenosyl)-triphosphatase: ADP + AMP + 2 H(+) <=> P(1),P(3)-bis(5'-adenosyl) triphosphate + H2O [generic compartment 1]. Genes: DDB_G0274257. EC 3.6.1.29
- dUTP diphosphatase: diphosphate + H(+) + dUMP <=> dUTP + H2O [generic compartment 1]. Genes: dut. EC 3.6.1.23
